Teichoic acid biosynthesis - Staphylococcus warneri
KEGG pathway swa00552
Organism: Staphylococcus warneri (Prokaryotes > Bacteria > Bacilli > Staphylococcus)
Genes are placed on KEGG's reference pathway by orthology. The organism may not use every step.
Class: Metabolism > Glycan biosynthesis and metabolism

Teichoic acids (TAs) are a class of cell surface glycopolymers found in the cell wall of Gram-positive bacteria. They are anionic polymers consisting of glycerol phosphate (GroP) or ribitol phosphate (RboP) repeat units linked by phosphodiester bonds. There are two types of teichoic acids: wall teichoic acid (WTA), which is attached to peptidoglycan by a disaccharide linkage unit, and lipoteichoic acid (LTA), which is attached to the plasma membrane by the Glc-DAG anchor. The repat units of both WTA and LTA may further be modified by glycosyl residues and/or D-alanine esters, generating structural variations.

## Reactions
* di-trans,poly-cis-Undecaprenyl diphosphate => di-trans,poly-cis-Undecaprenyl phosphate. di-trans,poly-cis-Undecaprenyl diphosphate + H2O <=> di-trans,poly-cis-Undecaprenyl phosphate + Orthophosphate (R05627, EC 3.6.1.27). Catalysed by undecaprenyl-diphosphatase: A284_09895.
* UDP-N-acetyl-D-glucosamine + di-trans,poly-cis-Undecaprenyl phosphate => beta-GlcNAc-P-undecaprenol. UDP-N-acetyl-D-glucosamine + di-trans,poly-cis-Undecaprenyl phosphate <=> UDP + beta-GlcNAc-P-undecaprenol (R12808). Catalysed by lipoteichoic acid polyisoprenyl-phosphate beta-N-acetylglucosaminyltransferase: A284_09785.
* beta-GlcNAc-P-undecaprenol + Polyglycerolphosphate lipoteichoic acid => (DAG)1 (Glc)2 (GlcNAc)1 (Gro)2 (*)1 (P)2. n beta-GlcNAc-P-undecaprenol + Polyglycerolphosphate lipoteichoic acid <=> n di-trans,poly-cis-Undecaprenyl phosphate + G13185 (R12811). Catalysed by lipoteichoic acid glycosylation protein: A284_07400, A284_07405.
* D-Alanine + (DAG)1 (Glc)2 (GlcNAc)1 (Gro)2 (*)1 (P)2 => (Ala)1 (DAG)1 (Glc)2 (GlcNAc)1 (Gro)2 (*)1 (P)2. ATP + D-Alanine + G13185 <=> AMP + Diphosphate + G13186 (R12812, EC 6.1.1.13). Catalysed by D-alanine--poly(phosphoribitol) ligase subunit 1: A284_09080; membrane protein involved in D-alanine export: A284_09075; D-alanine transfer protein: A284_09065; D-alanine--poly(phosphoribitol) ligase subunit 2: A284_09070.
* D-Alanine + (DAG)1 (Gal)2 (Glc)1 (Gro)2 (*)1 (P)2 => (Ala)1 (DAG)1 (Gal)2 (Glc)1 (Gro)2 (*)1 (P)2. ATP + D-Alanine + G13192 <=> AMP + Diphosphate + G13193 (R12904, EC 6.1.1.13). Catalysed by D-alanine--poly(phosphoribitol) ligase subunit 1: A284_09080; membrane protein involved in D-alanine export: A284_09075; D-alanine transfer protein: A284_09065; D-alanine--poly(phosphoribitol) ligase subunit 2: A284_09070.
* UDP-N-acetyl-D-glucosamine + di-trans,poly-cis-Undecaprenyl phosphate => N-Acetyl-alpha-D-glucosaminyl-diphospho-ditrans,octacis-undecaprenol. UDP-N-acetyl-D-glucosamine + di-trans,poly-cis-Undecaprenyl phosphate <=> N-Acetyl-alpha-D-glucosaminyl-diphospho-ditrans,octacis-undecaprenol + UMP (R12859, EC 2.7.8.33). Catalysed by UDP-GlcNAc:undecaprenyl-phosphate/decaprenyl-phosphate GlcNAc-1-phosphate transferase: A284_09575.
* N-Acetyl-alpha-D-glucosaminyl-diphospho-ditrans,octacis-undecaprenol + UDP-N-acetyl-D-mannosamine => N-Acetyl-beta-D-mannosaminyl-(1->4)-N-acetyl-alpha-D-glucosaminyl-diphospho-ditrans,octacis-undecaprenol. UDP-N-acetyl-D-mannosamine + N-Acetyl-alpha-D-glucosaminyl-diphospho-ditrans,octacis-undecaprenol <=> N-Acetyl-beta-D-mannosaminyl-(1->4)-N-acetyl-alpha-D-glucosaminyl-diphospho-ditrans,octacis-undecaprenol + UDP (R06129, EC 2.4.1.187). Catalysed by N-acetylglucosaminyldiphosphoundecaprenol N-acetyl-beta-D-mannosaminyltransferase: A284_10145.
* N-Acetyl-beta-D-mannosaminyl-(1->4)-N-acetyl-alpha-D-glucosaminyl-diphospho-ditrans,octacis-undecaprenol + CDP-glycerol => 4-O-[(2R)-1-Glycerophospho]-N-acetyl-beta-D-mannosaminyl-(1->4)-N-acetyl-alpha-D-glucosaminyl-diphospho-ditrans,octacis-undecaprenol. CDP-glycerol + N-Acetyl-beta-D-mannosaminyl-(1->4)-N-acetyl-alpha-D-glucosaminyl-diphospho-ditrans,octacis-undecaprenol <=> CMP + 4-O-[(2R)-1-Glycerophospho]-N-acetyl-beta-D-mannosaminyl-(1->4)-N-acetyl-alpha-D-glucosaminyl-diphospho-ditrans,octacis-undecaprenol (R12860, EC 2.7.8.44). Catalysed by teichoic acid glycerol-phosphate primase: A284_10130.
* CDP-glycerol + 4-O-[(2R)-1-Glycerophospho]-N-acetyl-beta-D-mannosaminyl-(1->4)-N-acetyl-alpha-D-glucosaminyl-diphospho-ditrans,octacis-undecaprenol => PolyGroP-WTA. n CDP-glycerol + 4-O-[(2R)-1-Glycerophospho]-N-acetyl-beta-D-mannosaminyl-(1->4)-N-acetyl-alpha-D-glucosaminyl-diphospho-ditrans,octacis-undecaprenol <=> n CMP + PolyGroP-WTA (R12861, EC 2.7.8.12). Catalysed by CDP-glycerol glycerophosphotransferase: A284_00805, A284_02660.
* PolyGroP-WTA + UDP-D-glucose => alpha-Glycosylated WTA. n UDP-D-glucose + PolyGroP-WTA <=> n UDP + alpha-Glycosylated WTA (R12862, EC 2.4.1.52). Catalysed by poly(glycerol-phosphate) alpha-glucosyltransferase: A284_11030.
* D-Alanine + alpha-Glycosylated WTA => (Ala)1 (Glc)1 (GlcNAc)1 (Gro)2 (ManNAc)1 (*)1 (P)2 (PP-Und)1. ATP + D-Alanine + alpha-Glycosylated WTA <=> AMP + Diphosphate + G13180 (R12863, EC 6.1.1.13). Catalysed by D-alanine--poly(phosphoribitol) ligase subunit 1: A284_09080; membrane protein involved in D-alanine export: A284_09075; D-alanine transfer protein: A284_09065; D-alanine--poly(phosphoribitol) ligase subunit 2: A284_09070.
* D-Alanine + beta-Glycosylated WTA => (Ala)1 (Glc)1 (GlcNAc)1 (Gro)1 (ManNAc)1 (Rib-ol)2 (*)1 (P)3 (PP-Und)1. ATP + D-Alanine + beta-Glycosylated WTA <=> AMP + Diphosphate + G13171 (R12867, EC 6.1.1.13). Catalysed by D-alanine--poly(phosphoribitol) ligase subunit 1: A284_09080; membrane protein involved in D-alanine export: A284_09075; D-alanine transfer protein: A284_09065; D-alanine--poly(phosphoribitol) ligase subunit 2: A284_09070.
* D-Alanine + alpha-O-GlcNAcylated WTA => (Ala)1 (GlcNAc)2 (Gro)2 (ManNAc)1 (Rib-ol)1 (*)1 (P)3 (PP-Und)1. ATP + D-Alanine + alpha-O-GlcNAcylated WTA <=> AMP + Diphosphate + G13175 (R12871, EC 6.1.1.13). Catalysed by D-alanine--poly(phosphoribitol) ligase subunit 1: A284_09080; membrane protein involved in D-alanine export: A284_09075; D-alanine transfer protein: A284_09065; D-alanine--poly(phosphoribitol) ligase subunit 2: A284_09070.
* D-Alanine + beta-O-GlcNAcylated WTA => (Ala)1 (GlcNAc)2 (Gro)2 (ManNAc)1 (Rib-ol)1 (*)1 (P)3 (PP-Und)1. ATP + D-Alanine + beta-O-GlcNAcylated WTA <=> AMP + Diphosphate + G13177 (R12873, EC 6.1.1.13). Catalysed by D-alanine--poly(phosphoribitol) ligase subunit 1: A284_09080; membrane protein involved in D-alanine export: A284_09075; D-alanine transfer protein: A284_09065; D-alanine--poly(phosphoribitol) ligase subunit 2: A284_09070.
* D-Alanine + (GlcNAc)2 (Gro)2 (ManNAc)1 (Rib-ol)1 (*)1 (P)3 (PP-Und)1 => (Ala)1 (GlcNAc)2 (Gro)2 (ManNAc)1 (Rib-ol)1 (*)1 (P)3 (PP-Und)1. ATP + D-Alanine + G13178 <=> AMP + Diphosphate + G13179 (R12875, EC 6.1.1.13). Catalysed by D-alanine--poly(phosphoribitol) ligase subunit 1: A284_09080; membrane protein involved in D-alanine export: A284_09075; D-alanine transfer protein: A284_09065; D-alanine--poly(phosphoribitol) ligase subunit 2: A284_09070.
* UDP-D-glucose + 1,2-Diacyl-sn-glycerol => beta-Glc-DAG. UDP-D-glucose + 1,2-Diacyl-sn-glycerol <=> UDP + beta-Glc-DAG (R12898, EC 2.4.1.315). Catalysed by processive 1,2-diacylglycerol beta-glucosyltransferase: A284_08690.
* UDP-D-glucose + beta-Glc-DAG => Glc2-DAG. UDP-D-glucose + beta-Glc-DAG <=> UDP + Glc2-DAG (R12899, EC 2.4.1.315). Catalysed by processive 1,2-diacylglycerol beta-glucosyltransferase: A284_08690.
* Phosphatidylglycerol + Glc2-DAG => GroP-Glc2DAG. Phosphatidylglycerol + Glc2-DAG <=> 1,2-Diacyl-sn-glycerol + GroP-Glc2DAG (R12900, EC 2.7.8.20). Catalysed by lipoteichoic acid synthase: A284_09730.
* Phosphatidylglycerol + GroP-Glc2DAG => Polyglycerolphosphate lipoteichoic acid. n Phosphatidylglycerol + GroP-Glc2DAG <=> n 1,2-Diacyl-sn-glycerol + Polyglycerolphosphate lipoteichoic acid (R12901). Catalysed by lipoteichoic acid synthase: A284_09730.
* Phosphatidylglycerol + GroP-Gal-Glc-DAG => Polyglycerolphosphate lipoteichoic acid. n Phosphatidylglycerol + GroP-Gal-Glc-DAG <=> n 1,2-Diacyl-sn-glycerol + Polyglycerolphosphate lipoteichoic acid (R12813). Catalysed by lipoteichoic acid synthase: A284_09730.

## Other genes on the map
* A284_02995: transcriptional regulator [K01005; EC 2.7.8.-]
* A284_06825: transcriptional regulator [K01005; EC 2.7.8.-]
* A284_08555: transcriptional regulator [K01005; EC 2.7.8.-]
